Phospholipid metabolism in Deinococcus hopiensis KR-140

Class: Lipid metabolism. Proteins placed by automatic annotation (unreviewed entries).

Member: acyl phosphate:glycerol-3-phosphate acyltransferase (EC 2.3.1.275). Genes: plsY (SAMN00790413_01765, A0A1W1VHX2), plsY (SAMN00790413_02332, A0A1W1VLY7)
  an acyl phosphate + sn-glycerol 3-phosphate = a 1-acyl-sn-glycero-3-phosphate + phosphate [RHEA:34075]
Member: phosphate acyltransferase (EC 2.3.1.274). Genes: plsX (SAMN00790413_02758, A0A1W1VPU5)
  a fatty acyl-[ACP] + phosphate = an acyl phosphate + holo-[ACP] [RHEA:42292]
